One subsystem of EMBL GEMs Acetobacter orientalis 21F 2, a genome-scale metabolic model of Acetobacter orientalis 21F 2: 8 reactions and 5 genes.
The model file names no subsystems; reactions are grouped by the subsystem or pathway that their identifiers have in BiGG, VMH, KEGG or MetaCyc, so a group may be only a fragment of its pathway.

1. Allantoinase, EC 3.5.2.5
   Allantoin + H2O → Allantoate + H+  (cytosol)

2. L-glutamate ferredoxin oxidoreductase, EC 1.4.7.1
   2-Oxoglutarate + L-Glutamine + 2 H+ + 2 Reduced ferredoxin → 2 L-Glutamate + 2 Oxidized ferredoxin  (cytosol)
   Genes: gltB [WP_048842105_1]

3. GLYCL 2, EC 2.1.2.10
   CO2 + 5,10-Methylenetetrahydrofolate + Nicotinamide adenine dinucleotide - reduced + Ammonium → Glycine + Nicotinamide adenine dinucleotide + 5,6,7,8-Tetrahydrofolate  (cytosol)
   Genes: WP_048842241.1

4. Carboxylic acid dissociation
   CO2 + H2O ⇌ Carbonic acid  (cytosol)
   Genes: ACZKOO_RS10415 [WP_048840550_1]

5. Nitrate reductase (Menaquinol-8) (periplasm), EC 1.7.99.4
   Menaquinol 8 [cytosol] + Nitrate [periplasm] → Menaquinone 8 [cytosol] + H2O [periplasm] + Nitrite [periplasm]

6. Nitric oxide dioxygenase, EC 1.14.12.17
   Nicotinamide adenine dinucleotide - reduced + 2 Nitric oxide + 2 O2 → H+ + Nicotinamide adenine dinucleotide + 2 Nitrate  (cytosol)
   Genes: WP_048839793.1

7. Nitric oxide dioxygenase, EC 1.14.12.17
   Nicotinamide adenine dinucleotide phosphate - reduced + 2 Nitric oxide + 2 O2 → H+ + Nicotinamide adenine dinucleotide phosphate + 2 Nitrate  (cytosol)
   Genes: WP_048839793.1

8. Ureidoglycolate hydrolase, EC 3.5.3.19
   2 H+ + H2O + (-)-Ureidoglycolate → CO2 + Glyoxylate + 2 Ammonium  (cytosol)
   Genes: WP_048841178.1

Subsystem: Nitrogen metabolism